Galactose metabolism in Moelleriella libera RCEF 2490

Class: Carbohydrate metabolism. Proteins placed by automatic annotation (unreviewed entries).

Member: galactokinase (EC 2.7.1.6). Genes: AAL_04422 (A0A168C4A3)
  alpha-D-galactose + ATP = alpha-D-galactose 1-phosphate + ADP + H(+) [RHEA:13553]
Member: UDP-glucose--hexose-1-phosphate uridylyltransferase (EC 2.7.7.12). Genes: AAL_02194 (A0A162IX20)
  alpha-D-galactose 1-phosphate + UDP-alpha-D-glucose = alpha-D-glucose 1-phosphate + UDP-alpha-D-galactose [RHEA:13989]
Member: UDP-glucose 4-epimerase (EC 5.1.3.2). Genes: AAL_04492 (A0A168BG32)
  UDP-alpha-D-glucose = UDP-alpha-D-galactose [RHEA:22168]
